Organism: Bergeriella denitrificans. Proteins placed by automatic annotation (unreviewed entries).

Sub-pathway: L-seryl-tRNA(Sec) from L-serine and tRNA(Sec)
Step 1 of 1: serine--tRNA ligase (EC 6.1.1.11). Genes: serS (NCTC10295_00415, A0A378UE73)
  tRNA(Sec) + L-serine + ATP = L-seryl-tRNA(Sec) + AMP + diphosphate + H(+) [RHEA:42580]
  tRNA(Ser) + L-serine + ATP = L-seryl-tRNA(Ser) + AMP + diphosphate + H(+) [RHEA:12292]

Pathway: selenocysteinyl-tRNA(Sec) biosynthesis (aminoacyl-trna biosynthesis) in Bergeriella denitrificans.
